RNA processing > RNA surveillance > mRNA deadenylation-dependent decay > mRNA deadenylation > poly(A)-specific ribonuclease (PARN)
Trochodendron aralioides, MapMan bin assignment (PLAZA 5.0)

Identifier: 16.4.2.1.1
Parent bin: RNA processing > RNA surveillance > mRNA deadenylation-dependent decay > mRNA deadenylation

Genes assigned to this bin (1):
- TAR629G2285
